Organism: Canis familiaris

Inferred computationally, by protein orthology, from the curated human pathway; names of forms and residue numbers follow that pathway's proteins.

Steps (the source gives no order):

Reaction 1: The orphan QRFP receptor can bind neuropeptide QRFP
Inputs: QRFP [extracellular region] + QRFPR [plasma membrane]
Outputs: QRFPR:QRFP [plasma membrane]
Where:
  QRFPR:QRFP = complex of QRFP, QRFPR
Evidence (PubMed): 11030716, 12714592, 11574155

Reaction 2: Orexin 1 receptor can bind orexin-A neuropeptide
Inputs: HCRTR1 [plasma membrane] + HCRT(34-66) [extracellular region]
Outputs: HCRTR1:HCRT(34-66) [plasma membrane]
Where:
  HCRTR1:HCRT(34-66) = complex of HCRTR1, HCRT(34-66)
Evidence (PubMed): 10364220, 16429482, 9491897

Reaction 3: Orexin 2 receptor can bind orexin-B neuropeptide
Inputs: HCRT(70-97) [extracellular region] + HCRTR2 [plasma membrane]
Outputs: HCRTR2:HCRT(70-97) [plasma membrane]
Where:
  HCRTR2:HCRT(70-97) = complex of HCRT(70-97), HCRTR2
Evidence (PubMed): 10583376, 10364220, 9491897

Members (5): HCRT, HCRTR1, HCRTR2, QRFP, QRFPR

Pathway: Orexin and neuropeptides FF and QRFP bind to their respective receptors
Reactome R-CFA-389397

Part of: Peptide ligand-binding receptors

Evidence (PubMed): 12613659, 17854890, 16500002, 12072908